Mismatch repair - Vibrio ostreae
KEGG pathway vos03430
Organism: Vibrio ostreae (Prokaryotes > Bacteria > other Gammaproteobacteria > Vibrio)
The steps and any description are KEGG's general ones. This genome's genes are matched to them by orthology.
Only part of this genome's gene assignments is listed here.
Class: Genetic Information Processing > Replication and repair

[Genes]
sbcB (KNV97_11875): exodeoxyribonuclease I [K01141; EC 3.1.11.1]
ligA (KNV97_14300): DNA ligase (NAD+) [K01972; EC 6.5.1.2]
dnaE (KNV97_06685): DNA polymerase III subunit alpha [K02337; EC 2.7.7.7]
dnaN (KNV97_18635): DNA polymerase III subunit beta [K02338; EC 2.7.7.7]
holA (KNV97_14380): DNA polymerase III subunit delta [K02340; EC 2.7.7.7]
holB (KNV97_08055): DNA polymerase III subunit delta' [K02341; EC 2.7.7.7]
dnaX (KNV97_13760): DNA polymerase III subunit gamma/tau [K02343; EC 2.7.7.7]
mutS (KNV97_16050): DNA mismatch repair protein MutS [K03555]
mutL (KNV97_17325): DNA mismatch repair protein MutL [K03572]
mutH (KNV97_21560): DNA mismatch repair protein MutH [K03573]
xseB (KNV97_14580): exodeoxyribonuclease VII small subunit [K03602; EC 3.1.11.6]
uvrD (KNV97_18245): ATP-dependent DNA helicase UvrD/PcrA/SRS2 [K03657; EC 5.6.2.4]
recJ (KNV97_21195): single-stranded-DNA-specific exonuclease [K07462; EC 3.1.-.-]
